Glycine, serine and threonine metabolism - Mycobacterium hainanense
KEGG pathway mhaf00260
Organism: Mycobacterium hainanense (Prokaryotes > Bacteria > Actinomycetota > Mycobacterium)
Genes are placed on KEGG's reference pathway by orthology. The organism may not use every step.
Only part of this genome's gene assignments is listed here.
Class: Metabolism > Amino acid metabolism

Serine is derived from 3-phospho-D-glycerate, an intermediate of glycolysis, and glycine is derived from serine. Threonine is an essential amino acid, which animals cannot synthesize. In bacteria and plants, threonine is derived from aspartate.

## Serine biosynthesis, glycerate-3P => serine (module M00020, partly present)
(1) 3-Phospho-D-glycerate <=> 3-Phosphonooxypyruvate. Reaction R01513.
(2) 3-Phosphonooxypyruvate <=> O-Phospho-L-serine. O-Phospho-L-serine + 2-Oxoglutarate <=> 3-Phosphonooxypyruvate + L-Glutamate (R04173, EC 2.6.1.52). Catalysed by phosphoserine aminotransferase: serC (ACEL92_04905).
(3) O-Phospho-L-serine => L-Serine. O-Phospho-L-serine + H2O <=> L-Serine + Orthophosphate (R00582, EC 3.1.3.3). Catalysed by phosphoserine phosphatase: serB (ACEL92_19400).

## Glycine cleavage system (module M00621, partly present)
(1) Glycine + Lipoylprotein => [Protein]-S8-aminomethyldihydrolipoyllysine + CO2. Reaction R03425.
(2) [Protein]-S8-aminomethyldihydrolipoyllysine + Tetrahydrofolate <=> Dihydrolipoylprotein + 5,10-Methylenetetrahydrofolate + Ammonia (R04125, EC 2.1.2.10). Catalysed by glycine cleavage system T protein (aminomethyltransferase): gcvT (ACEL92_11335).
(3) Dihydrolipoylprotein => Lipoylprotein. Dihydrolipoylprotein + NAD+ <=> Lipoylprotein + NADH + H+ (R03815, EC 1.8.1.4). Catalysed by dihydrolipoyl dehydrogenase: lpdA (ACEL92_24030).
(4) From the substrate of step 2: Glycine + Tetrahydrofolate => Ammonia + 5,10-Methylenetetrahydrofolate. Glycine + Tetrahydrofolate + NAD+ <=> 5,10-Methylenetetrahydrofolate + Ammonia + CO2 + NADH + H+ (R01221, EC 1.4.1.27). Catalysed by dihydrolipoyl dehydrogenase: lpdA; glycine cleavage system T protein (aminomethyltransferase): gcvT; glycine cleavage system H protein: gcvH (ACEL92_13730).

## Further reactions
L-Homoserine => O-Phospho-L-homoserine. ATP + L-Homoserine <=> ADP + O-Phospho-L-homoserine (R01771, EC 2.7.1.39). Catalysed by homoserine kinase: thrB (ACEL92_07660).
O-Phospho-L-homoserine => L-Threonine. O-Phospho-L-homoserine + H2O <=> L-Threonine + Orthophosphate (R01466, EC 4.2.3.1). Catalysed by threonine synthase: thrC (ACEL92_07655).
Glycine <=> L-Serine. 5,10-Methylenetetrahydrofolate + Glycine + H2O <=> Tetrahydrofolate + L-Serine (R00945, EC 2.1.2.1). Catalysed by glycine hydroxymethyltransferase: glyA (ACEL92_06510).
L-Serine => Pyruvate. L-Serine <=> Pyruvate + Ammonia (R00220, EC 4.3.1.19). Catalysed by threonine dehydratase: ilvA (ACEL92_15525).
L-Cystathionine <=> L-Cysteine. L-Cystathionine + H2O <=> L-Cysteine + Ammonia + 2-Oxobutanoate (R01001, EC 4.4.1.1). Catalysed by cystathionine gamma-lyase: ACEL92_18925.
Aminoacetone => Methylglyoxal. Aminoacetone + H2O + Oxygen <=> Methylglyoxal + Ammonia + Hydrogen peroxide (R02529, EC 1.4.3.4). Catalysed by monoamine oxidase: ACEL92_20440.
L-Threonine => 2-Oxobutanoate. L-Threonine <=> 2-Oxobutanoate + Ammonia (R00996, EC 4.3.1.19). Catalysed by threonine dehydratase: ilvA.
L-Serine => L-Tryptophan. L-Serine + Indoleglycerol phosphate <=> L-Tryptophan + D-Glyceraldehyde 3-phosphate + H2O (R02722, EC 4.2.1.20). Catalysed by tryptophan synthase alpha chain: trpA (ACEL92_15305).
